L-proline degradation into L-glutamate in Falsibacillus pallidus

Class: Amino-acid degradation. Proteins placed by automatic annotation (unreviewed entries).

Sub-pathway: L-glutamate from L-proline
Step 1 of 2: proline dehydrogenase (EC 1.5.5.2). Genes: DFR59_10872 (A0A370GC81)
  L-proline + a quinone = (S)-1-pyrroline-5-carboxylate + a quinol + H(+) [RHEA:23784]
